# Protein biosynthesis > organelle machinery > mitochondrial ribosome biogenesis > small ribosomal subunit proteome > component uS2m

Organism: Manihot esculenta
Source: MapMan bin assignment (MapMan store resource 540)

Genes assigned to this bin (1):
- LOC110621198 (UTP--glucose-1-phosphate uridylyltransferase)

Identifier: 17.6.1.3.1
Parent bin: Protein biosynthesis > organelle machinery > mitochondrial ribosome biogenesis > small ribosomal subunit proteome
